EMBL GEMs Borreliella japonica ATCC 51557: Folate Metabolism
Organism: Borreliella japonica ATCC 51557
8 reactions and 2 genes.
The model file names no subsystems; reactions are grouped by the subsystem or pathway that their identifiers have in BiGG, VMH, KEGG or MetaCyc, so a group may be only a fragment of its pathway.

1. Dihydrofolate reductase (DHFOR2)
   7,8-Dihydrofolate + NADP+ <-> NADPH + Folate  (cytosol)

2. Methylenetetrahydrofolate dehydrogenase (NADP) (MTHFD), EC 1.5.1.5
   5,10-Methylenetetrahydrofolate + NADP+ <-> 5,10-Methenyltetrahydrofolate + NADPH  (cytosol)
   Genes: WP_091973230.1

3. Methenyltetrahydrofolate cyclohydrolase (MTHFC), EC 3.5.4.9
   H2O + 5,10-Methenyltetrahydrofolate <-> 10-Formyltetrahydrofolate + H+  (cytosol)
   Genes: WP_091973230.1

4. Formyltetrahydrofolate deformylase (FTHFD), EC 3.5.1.10
   10-Formyltetrahydrofolate + H2O -> Formate + H+ + 5,6,7,8-Tetrahydrofolate  (cytosol)

5. Formate-tetrahydrofolate ligase (FTHFLi), EC 6.3.4.3
   ATP + Formate + 5,6,7,8-Tetrahydrofolate -> 10-Formyltetrahydrofolate + ADP + Phosphate  (cytosol)
   Genes: WP_091973230.1

6. Tetrahydrofolate aminomethyltransferase (THFAT), EC 2.1.2.10
   H2O + 5,10-Methenyltetrahydrofolate -> 5-Formyltetrahydrofolate + H+  (cytosol)
   Genes: WP_091971944.1

7. Aminomethyltransferase (FOMETRi), EC 2.1.2.10
   5-Formyltetrahydrofolate + H+ -> H2O + 5,10-Methenyltetrahydrofolate  (cytosol)

8. Methylenetetrahydrofolate dehydrogenase  NAD (MTHFD2i), EC 1.5.1.15
   5,10-Methylenetetrahydrofolate + NAD+ -> 5,10-Methenyltetrahydrofolate + NADH  (cytosol)

Genes: WP_091973230.1, WP_091971944.1